SRR22360838_bin.6 (ParkinsonLab/Chicken_microbiome): gluconeogenesis I
Organism: Candidatus Ureaplasma intestinipullorum
8 reactions and 4 genes.
The model file names no subsystems; reactions are grouped by the subsystem or pathway that their identifiers have in BiGG, VMH, KEGG or MetaCyc, so a group may be only a fragment of its pathway.

reaction | equation | compartment | EC | gene rule | PMID
2-phospho-D-glycerate hydro-lyase (phosphoenolpyruvate-forming) | 2-Phospho-D-glycerate <-> H2O + Phosphoenolpyruvate | cytosol | 4.2.1.11 | k141_3095_20703_19462 | -
D-fructose-1,6-bisphosphate D-glyceraldehyde-3-phosphate-lyase (glycerone-phosphate-forming) | D-fructose-1,6-bisphosphate <-> Glyceraldehyde3-phosphate + Glycerone-phosphate | cytosol | 4.1.2.13, 4.1.2.7 | k141_5684_9122_8277 | -
Sedoheptulose 1,7-bisphosphate D-glyceraldehyde-3-phosphate-lyase | Sedoheptulose 1,7-bisphosphate <-> D-Erythrose4-phosphate + Glycerone-phosphate | cytosol | 4.1.2.13, 4.1.2.7 | k141_5684_9122_8277 | -
D-Fructose 1-phosphate D-glyceraldehyde-3-phosphate-lyase | D-fructose-1-phosphate <-> Glycerone-phosphate + D-Glyceraldehyde | cytosol | 4.1.2.13, 4.1.2.7 | k141_5684_9122_8277 | -
beta-D-fructose-1,6-bisphosphate D-glyceraldehyde-3-phosphate-lyase (glycerone-phosphate-forming) | 1,6-di-O-phosphonato-beta-D-fructofuranose <-> Glyceraldehyde3-phosphate + Glycerone-phosphate | cytosol | 4.1.2.13, 4.1.2.7 | k141_5684_9122_8277 | -
2-Phospho-D-glycerate 2,3-phosphomutase | 2-Phospho-D-glycerate <-> 3-Phosphoglycerate | cytosol | 5.4.2.12 | k141_3095_23453_21969 | -
ATP:3-phospho-D-glycerate 1-phosphotransferase | ATP + 3-Phosphoglycerate <-> ADP + 1,3-Bisphospho-D-glycerate | cytosol | 2.7.2.3 | k141_15521_7615_8829 | -
3-Phospho-D-erythronate hydro-lyase | 3-Phospho-D-erythronate <-> H2O + Phosphoenol-4-deoxy-3-tetrulosonate | cytosol | 4.2.1.11 | k141_3095_20703_19462 | -

Genes: k141_3095_20703_19462, k141_5684_9122_8277, k141_15521_7615_8829, k141_3095_23453_21969